Organism: Lonicera japonica
Source: MapMan bin assignment (PLAZA 5.0)

Genes assigned to this bin (1):
- Lj6C291G1

MapMan bin: Protein modification > ADP-ribosylation > poly(ADP-ribose) glycohydrolase (PARG)
Identifier: 18.5.2
Parent bin: Protein modification > ADP-ribosylation
